Target: Ighv1-62-3
Organism: Mus musculus (translated from human by orthology)
Evidence: text mining, prediction, high-throughput screens or automatic expansion of pathway diagrams; not curated as such by hand
Identifier: P01754
Protein name: Ig heavy chain V region 1-62-3

Text-mined or predicted regulation:
Runx1 regulates transcription of Ighv1-62-3 [PAZAR, DoRothEA confidence D; PMID 20019798]
Transcription factors without a cited paper, each regulates transcription of Ighv1-62-3: Ctcf, Egr1, Ets1, Foxa1, Tal1, Tfap2c [PAZAR, DoRothEA confidence D]